D-glucarate degradation in Phytoactinopolyspora mesophila

Class: Carbohydrate acid metabolism. Proteins placed by automatic annotation (unreviewed entries).

Sub-pathway: 2,5-dioxopentanoate from D-glucarate
Step 2 of 2: 5-dehydro-4-deoxyglucarate dehydratase (EC 4.2.1.41). Genes: F7O44_05505 (A0A7K3LZR9), F7O44_17295 (A0A7K3M673)
  5-dehydro-4-deoxy-D-glucarate + H(+) = 2,5-dioxopentanoate + CO2 + H2O [RHEA:24608]
